Bipolaris_sorokiniana_COBRApy_compatible (JorgeAEP/JorgeEspejel_MasterThesis): Polyketide sugar unit biosynthesis
Organism: Bipolaris sorokiniana
6 reactions and 2 genes.

1. dTDPglucose 4,6-hydro-lyase, EC 4.2.1.46
   dTDP-glucose <=> H2O + dTDP-4-oxo-6-deoxy-D-glucose  (system)
   Genes: COCSADRAFT_119751
   Note: Included by getKEGGModelForOrganism (using HMMs)

2. dTDP-4-dehydro-6-deoxy-alpha-D-glucopyranose:dTDP-3-dehydro-6-deoxy-alpha-D-galactopyranose isomerase, EC 5.3.2.3
   dTDP-4-oxo-6-deoxy-D-glucose <=> dTDP-3-dehydro-6-deoxy-alpha-D-galactopyranose  (system)
   Genes: COCSADRAFT_37040
   Note: Included by getKEGGModelForOrganism (using HMMs)

3. dTDP-3-amino-3,6-dideoxy-alpha-D-galactopyranose:2-oxoglutarate aminotransferase, EC 2.6.1.90
   2-Oxoglutarate + dTDP-3-amino-3,6-dideoxy-alpha-D-galactopyranose <=> L-Glutamate + dTDP-3-dehydro-6-deoxy-alpha-D-galactopyranose  (system)
   Genes: COCSADRAFT_37040
   Note: Included by getKEGGModelForOrganism (using HMMs)

4. S-adenosyl-L-methionine:dTDP-3-amino-3,6-dideoxy-alpha-D-galactopyranose 3-N,N-dimethyltransferase, EC 2.1.1.236
   2 S-Adenosyl-L-methionine + dTDP-3-amino-3,6-dideoxy-alpha-D-galactopyranose <=> 2 S-Adenosyl-L-homocysteine + dTDP-3-dimethylamino-3,6-dideoxy-alpha-D-galactopyranose  (system)
   Genes: COCSADRAFT_37040
   Note: Included by getKEGGModelForOrganism (using HMMs)

5. acetyl-CoA:dTDP-3-amino-3,6-dideoxy-alpha-D-galactopyranose 3-N-acetyltransferase, EC 2.3.1.197
   Acetyl-CoA + dTDP-3-amino-3,6-dideoxy-alpha-D-galactopyranose <=> CoA + dTDP-3-acetamido-3,6-dideoxy-alpha-D-galactopyranose  (system)
   Genes: COCSADRAFT_37040
   Note: Included by getKEGGModelForOrganism (using HMMs)

6. dTDP-alpha-D-fucopyranose furanomutase, EC 5.4.99.59
   dTDP-D-fucose <=> dTDP-alpha-D-fucofuranose  (system)
   Genes: COCSADRAFT_37040
   Note: Included by getKEGGModelForOrganism (using HMMs)

Genes: COCSADRAFT_119751, COCSADRAFT_37040